# Nicotinate and nicotinamide metabolism - Serratia odorifera
KEGG pathway sof00760
Organism: Serratia odorifera (Prokaryotes > Bacteria > Enterobacteria > Serratia)
Genes are placed on KEGG's reference pathway by orthology. The organism may not use every step.
Class: Metabolism > Metabolism of cofactors and vitamins

NAD biosynthesis, aspartate => quinolinate => NAD (module M00115, complete in this genome)
(1) L-Aspartate => Iminoaspartate. L-Aspartate + Oxygen <=> Iminoaspartate + Hydrogen peroxide (R00481, EC 1.4.3.16). Catalysed by L-aspartate oxidase: nadB (NCTC11214_02985). Alternatively: L-Aspartate + NAD+ <=> Iminoaspartate + NADH + H+ (R07410, EC 1.4.1.21). Catalysed by aspartate dehydrogenase: nadX (NCTC11214_02673). Alternatively: L-Aspartate + NADP+ <=> Iminoaspartate + NADPH + H+ (R07407, EC 1.4.1.21). Catalysed by aspartate dehydrogenase: nadX.
(2) Iminoaspartate => Quinolinate. Quinolinate + 2 H2O + Orthophosphate <=> Iminoaspartate + Glycerone phosphate (R04292, EC 2.5.1.72). Catalysed by quinolinate synthase: nadA (NCTC11214_05622).
(3) Quinolinate => Nicotinate D-ribonucleotide. Nicotinate D-ribonucleotide + Diphosphate + CO2 <=> Quinolinate + 5-Phospho-alpha-D-ribose 1-diphosphate (R03348, EC 2.4.2.19). Catalysed by nicotinate-nucleotide pyrophosphorylase (carboxylating): nadC (NCTC11214_00745).
(4) Nicotinate D-ribonucleotide <=> Deamino-NAD+. ATP + Nicotinate D-ribonucleotide <=> Diphosphate + Deamino-NAD+ (R03005, EC 2.7.7.1, 2.7.7.18). Catalysed by nicotinate-nucleotide adenylyltransferase: nadD (NCTC11214_05729); HTH-type transcriptional regulator, transcriptional repressor of NAD biosynthesis genes: nadR_1 (NCTC11214_00873).
(5) Deamino-NAD+ => NAD+. ATP + Deamino-NAD+ + L-Glutamine + H2O <=> AMP + Diphosphate + NAD+ + L-Glutamate (R00257, EC 6.3.5.1). Catalysed by NAD+ synthase (glutamine-hydrolysing): nadE (NCTC11214_03019).

Nicotinate degradation, nicotinate => fumarate (module M00622, complete in this genome)
(1) Nicotinate => 6-Hydroxynicotinate. Nicotinate + H2O + 2 Ferricytochrome <=> 6-Hydroxynicotinate + 2 Ferrocytochrome + 2 H+ (R09473, EC 1.17.2.1). Catalysed by nicotinate dehydrogenase subunit A: iorA_2 (NCTC11214_04486); nicotinate dehydrogenase subunit B: adhB_2 (NCTC11214_04485).
(2) 6-Hydroxynicotinate => 2,5-Dihydroxypyridine. 6-Hydroxynicotinate + NADH + Oxygen + H+ <=> 2,5-Dihydroxypyridine + NAD+ + CO2 + H2O (R08764, EC 1.14.13.114). Catalysed by 6-hydroxynicotinate 3-monooxygenase: NCTC11214_04489.
(3) 2,5-Dihydroxypyridine => N-Formylmaleamic acid. 2,5-Dihydroxypyridine + Oxygen <=> N-Formylmaleamic acid (R09125, EC 1.13.11.9). Catalysed by 2,5-dihydroxypyridine 5,6-dioxygenase: NCTC11214_04488.
(4) N-Formylmaleamic acid => Maleamate. N-Formylmaleamic acid + H2O <=> Maleamate + Formate (R09126, EC 3.5.1.106). Catalysed by N-formylmaleamate deformylase: NCTC11214_04490.
(5) Maleamate => Maleic acid. Maleic acid + Ammonia <=> Maleamate + H2O (R03540, EC 3.5.1.107). Catalysed by maleamate amidohydrolase: NCTC11214_04493.
(6) Maleic acid <=> Fumarate (R01087, EC 5.2.1.1). Catalysed by maleate isomerase: NCTC11214_04491.

Further reactions
- Succinate semialdehyde => Succinate. Succinate semialdehyde + NAD+ + H2O <=> Succinate + NADH + H+ (R00713, EC 1.2.1.16). Catalysed by succinate-semialdehyde dehydrogenase / glutarate-semialdehyde dehydrogenase: gabD_1 (NCTC11214_02280), gabD_2 (NCTC11214_02369), gabD_3 (NCTC11214_04374), gabD_4 (NCTC11214_04375), gabD_5 (NCTC11214_04453), sad (NCTC11214_05554).
- Succinate semialdehyde => Succinate. Succinate semialdehyde + NADP+ + H2O <=> Succinate + NADPH + H+ (R00714, EC 1.2.1.16, 1.2.1.79). Catalysed by succinate-semialdehyde dehydrogenase / glutarate-semialdehyde dehydrogenase: gabD_1, gabD_2, gabD_3, gabD_4, gabD_5, sad.
- Nicotinate => 6-Hydroxynicotinate. Nicotinate + NADP+ + H2O <=> 6-Hydroxynicotinate + NADPH + H+ (R01720, EC 1.17.1.5). Catalysed by nicotinate dehydrogenase medium molybdopterin subunit: ndhM (NCTC11214_04501).
- Nicotinate D-ribonucleotide <=> Nicotinate. Nicotinate D-ribonucleotide + Diphosphate + ADP + Orthophosphate <=> Nicotinate + 5-Phospho-alpha-D-ribose 1-diphosphate + ATP + H2O + H+ (R01724, EC 6.3.4.21). Catalysed by nicotinate phosphoribosyltransferase: pncB (NCTC11214_05091).
- Nicotinate D-ribonucleotide => Nicotinate D-ribonucleoside. Nicotinate D-ribonucleotide + H2O <=> Nicotinate D-ribonucleoside + Orthophosphate (R03346, EC 3.1.3.5). Catalysed by 5'-nucleotidase: nagD (NCTC11214_05700); 5'/3'-nucleotidase: surE (NCTC11214_00671); 5'-nucleotidase / UDP-sugar diphosphatase: ushA (NCTC11214_00343).
- Nicotinate D-ribonucleoside <=> Nicotinate. Nicotinate D-ribonucleoside + Orthophosphate <=> Nicotinate + alpha-D-Ribose 1-phosphate + H+ (R02295, EC 2.4.2.1). Catalysed by purine-nucleoside phosphorylase: deoD (NCTC11214_00878).
- Deamino-NAD+ => Nicotinate D-ribonucleotide. Deamino-NAD+ + H2O <=> AMP + Nicotinate D-ribonucleotide (R03004, EC 3.6.1.22, 3.6.1.9). Catalysed by NAD+ diphosphatase: nudC (NCTC11214_02095); nucleoside triphosphate diphosphatase: mazG_1 (NCTC11214_00719), mazG_2 (NCTC11214_00720).
- NAD+ => Nicotinamide. NAD+ + H2O <=> Nicotinamide + ADP-ribose (R00102, EC 3.2.2.5). Catalysed by NAD(P)(+) glycohydrolase toxin Tse6: NCTC11214_03782.
- Nicotinamide => Nicotinate. Nicotinamide + H2O <=> Nicotinate + Ammonia (R01268, EC 3.5.1.19). Catalysed by nicotinamidase/pyrazinamidase: rutB (NCTC11214_04156).
- NAD+ => Nicotinamide D-ribonucleotide. NAD+ + H2O <=> AMP + Nicotinamide D-ribonucleotide (R00103, EC 3.6.1.22, 3.6.1.9). Catalysed by NAD+ diphosphatase: nudC; nucleoside triphosphate diphosphatase: mazG_1, mazG_2.
- Nicotinamide D-ribonucleotide <=> NAD+. ATP + Nicotinamide D-ribonucleotide <=> Diphosphate + NAD+ (R00137, EC 2.7.7.1, 2.7.7.18). Catalysed by nicotinate-nucleotide adenylyltransferase: nadD; HTH-type transcriptional regulator, transcriptional repressor of NAD biosynthesis genes: nadR_1.
- NAD+ => NADP+. ATP + NAD+ <=> ADP + NADP+ (R00104, EC 2.7.1.23). Catalysed by NAD+ kinase: ppnK (NCTC11214_02979).
- NAD+ <=> NADP+. NADPH + NAD+ <=> NADP+ + NADH (R00112, EC 1.6.1.1). Catalysed by NAD(P) transhydrogenase: sthA_2 (NCTC11214_01507), lpd (NCTC11214_01511).
- NAD+ => Nicotinamide. NAD+ + Histone N6-acetyl-L-lysine + H2O <=> Nicotinamide + Histone-L-lysine + O-Acetyl-ADP-ribose + H+ (R10633, EC 2.3.1.286). Catalysed by NAD-dependent protein deacetylase/lipoamidase: cobB (NCTC11214_04892).
- NAD+ => Nicotinamide. NAD+ + Protein N6-acetyl-L-lysine + H2O <=> Nicotinamide + Protein lysine + O-Acetyl-ADP-ribose + H+ (R10634, EC 2.3.1.286). Catalysed by NAD-dependent protein deacetylase/lipoamidase: cobB.
- NAD+ <=> NADP+. NADPH + NAD+ + H+ <=> NADP+ + NADH + H+ (R13176, EC 7.1.1.1). Catalysed by proton-translocating NAD(P)+ transhydrogenase subunit alpha: pntA (NCTC11214_04315); proton-translocating NAD(P)+ transhydrogenase subunit beta: pntB (NCTC11214_04316).
- Nicotinamide D-ribonucleotide => Nicotinate D-ribonucleotide. Nicotinamide D-ribonucleotide + H2O <=> Nicotinate D-ribonucleotide + Ammonia (R02322, EC 3.5.1.42). Catalysed by nicotinamide-nucleotide amidase: ygaD_1 (NCTC11214_00661), ygaD_2 (NCTC11214_00662).
- Nicotinamide D-ribonucleotide => Nicotinamide-beta-riboside. Nicotinamide D-ribonucleotide + H2O <=> Nicotinamide-beta-riboside + Orthophosphate (R02323, EC 3.1.3.5). Catalysed by 5'-nucleotidase: nagD; 5'/3'-nucleotidase: surE; 5'-nucleotidase / UDP-sugar diphosphatase: ushA.
- Nicotinamide-beta-riboside <=> Nicotinamide. Nicotinamide-beta-riboside + Orthophosphate <=> Nicotinamide + alpha-D-Ribose 1-phosphate (R02294, EC 2.4.2.1). Catalysed by purine-nucleoside phosphorylase: deoD.
- Nicotinamide-beta-riboside => Nicotinamide D-ribonucleotide. ATP + Nicotinamide-beta-riboside <=> ADP + Nicotinamide D-ribonucleotide (R02324, EC 2.7.1.22). Catalysed by HTH-type transcriptional regulator, transcriptional repressor of NAD biosynthesis genes: nadR_1.

Compounds on the reference map, across all species
NAD+; NADP+; Pyruvate; Succinate; L-Aspartate; Glycerone phosphate; Fumarate; Nicotinamide; Propanoate; Succinate semialdehyde; Nicotinate; 4-Aminobutanoate; Nicotinamide D-ribonucleotide; Nicotine; Deamino-NAD+; 2,3-Dimethylmaleate; 6-Hydroxynicotinate; (S)-6-Hydroxynicotine; 2,5-Dihydroxypyridine; Nicotinate D-ribonucleotide; 6-Hydroxypseudooxynicotine; Maleic acid; Maleamate; Methylitaconate; 1-Methylnicotinamide; 2-Methyleneglutarate; (R)-6-Hydroxynicotine; 2,6-Dihydroxypyridine; Nicotinamide-beta-riboside; 2,3,6-Trihydroxypyridine; (2R,3S)-2,3-Dimethylmalate; Quinolinate; 6-Oxo-1,4,5,6-tetrahydronicotinate; Nicotinurate; Iminoaspartate; Nicotinate D-ribonucleoside; N1-Methyl-2-pyridone-5-carboxamide; N1-Methyl-4-pyridone-5-carboxamide; 1-Methylpyrrolinium; 2,6-Dihydroxynicotinate; 2,6-Dihydroxypseudooxynicotine; 4-Methylaminobutyrate; 2,6-Dihydroxy-N-methylmyosmine; Blue pigment; 2-Formylglutarate; (R)-Nicotine; (S)-2-(Hydroxymethyl)glutarate; N-Formylmaleamic acid; 4-Oxo-1-(3-pyridyl)-1-butanone; 3-Succinoylpyridine; 6-Hydroxy-3-succinoylpyridine; Pseudooxynicotine; 3,3'-Bipyridine-2,2',5,5',6,6'-hexol; 5-(N-Methyl-4,5-dihydro-1H-pyrrol-2-yl)pyridin-2-ol; N-Methylmyosmine

Modules complete in this genome
- NAD biosynthesis, aspartate => quinolinate => NAD (M00115)
- Nicotinate degradation, nicotinate => fumarate (M00622)

Related pathways
- Citrate cycle (TCA cycle); Alanine, aspartate and glutamate metabolism; Tryptophan metabolism; Pyruvate metabolism; C5-Branched dibasic acid metabolism
